A KEGG organism pathway
Organism: Ectopseudomonas hydrolytica (Prokaryotes > Bacteria > other Gammaproteobacteria > Ectopseudomonas)
The steps and any description are KEGG's general ones. This genome's genes are matched to them by orthology.
Only part of this genome's gene assignments is listed here.

[Reaction sequence 1]
Step 1: Acetyl-[acyl-carrier protein] + Malonyl-[acyl-carrier protein] => Acetoacetyl-[acp]. Acetyl-[acyl-carrier protein] + Malonyl-[acyl-carrier protein] <=> Acetoacetyl-[acp] + CO2 + Acyl-carrier protein (R04355, EC 2.3.1.179, 2.3.1.41). Catalysed by 3-oxoacyl-[acyl-carrier-protein] synthase I: fabB (NLY38_10645), NLY38_12175; 3-oxoacyl-[acyl-carrier-protein] synthase II: fabF (NLY38_16995).
Step 2: Acetoacetyl-[acp] <=> (3R)-3-Hydroxybutanoyl-[acyl-carrier protein]. (3R)-3-Hydroxybutanoyl-[acyl-carrier protein] + NADP+ <=> Acetoacetyl-[acp] + NADPH + H+ (R04533, EC 1.1.1.100). Catalysed by 3-oxoacyl-[acyl-carrier protein] reductase: NLY38_03720, NLY38_06125, NLY38_11305, NLY38_11410, fabG (NLY38_17005), NLY38_20895.
Step 3: (3R)-3-Hydroxybutanoyl-[acyl-carrier protein] <=> But-2-enoyl-[acyl-carrier protein]. (3R)-3-Hydroxybutanoyl-[acyl-carrier protein] <=> But-2-enoyl-[acyl-carrier protein] + H2O (R04428, EC 4.2.1.59). Catalysed by 3-hydroxyacyl-[acyl-carrier protein] dehydratase / trans-2-decenoyl-[acyl-carrier protein] isomerase: fabA (NLY38_10650); 3-hydroxyacyl-[acyl-carrier-protein] dehydratase: fabZ (NLY38_07480).
Step 4: But-2-enoyl-[acyl-carrier protein] <=> Butyryl-[acp]. Butyryl-[acp] + NAD+ <=> But-2-enoyl-[acyl-carrier protein] + NADH + H+ (R04429, EC 1.3.1.9). Catalysed by enoyl-[acyl-carrier protein] reductase I: fabI (NLY38_13655). Alternatively: Butyryl-[acp] + NADP+ <=> But-2-enoyl-[acyl-carrier protein] + NADPH + H+ (R04430, EC 1.3.1.10). Catalysed by enoyl-[acyl-carrier protein] reductase I: fabI.
Step 5: Butyryl-[acp] + Malonyl-[acyl-carrier protein] => 3-Oxohexanoyl-[acp]. Butyryl-[acp] + Malonyl-[acyl-carrier protein] <=> 3-Oxohexanoyl-[acp] + CO2 + Acyl-carrier protein (R04952, EC 2.3.1.179, 2.3.1.41). Catalysed by 3-oxoacyl-[acyl-carrier-protein] synthase I: fabB, NLY38_12175; 3-oxoacyl-[acyl-carrier-protein] synthase II: fabF.
Step 6: 3-Oxohexanoyl-[acp] <=> (3R)-3-Hydroxyhexanoyl-[acyl-carrier protein]. (3R)-3-Hydroxyhexanoyl-[acyl-carrier protein] + NADP+ <=> 3-Oxohexanoyl-[acp] + NADPH + H+ (R04953, EC 1.1.1.100). Catalysed by 3-oxoacyl-[acyl-carrier protein] reductase: NLY38_03720, NLY38_06125, NLY38_11305, NLY38_11410, fabG, NLY38_20895.
Step 7: (3R)-3-Hydroxyhexanoyl-[acyl-carrier protein] <=> trans-Hex-2-enoyl-[acp]. (3R)-3-Hydroxyhexanoyl-[acyl-carrier protein] <=> trans-Hex-2-enoyl-[acp] + H2O (R04954, EC 4.2.1.59). Catalysed by 3-hydroxyacyl-[acyl-carrier protein] dehydratase / trans-2-decenoyl-[acyl-carrier protein] isomerase: fabA; 3-hydroxyacyl-[acyl-carrier-protein] dehydratase: fabZ.
Step 8: trans-Hex-2-enoyl-[acp] <=> Hexanoyl-[acp]. Hexanoyl-[acp] + NAD+ <=> trans-Hex-2-enoyl-[acp] + NADH + H+ (R04955, EC 1.3.1.9). Catalysed by enoyl-[acyl-carrier protein] reductase I: fabI. Alternatively: Hexanoyl-[acp] + NADP+ <=> trans-Hex-2-enoyl-[acp] + NADPH + H+ (R04956, EC 1.3.1.10). Catalysed by enoyl-[acyl-carrier protein] reductase I: fabI.
Step 9: Hexanoyl-[acp] + Malonyl-[acyl-carrier protein] => 3-Oxooctanoyl-[acp]. Hexanoyl-[acp] + Malonyl-[acyl-carrier protein] <=> 3-Oxooctanoyl-[acp] + CO2 + Acyl-carrier protein (R04957, EC 2.3.1.179, 2.3.1.41). Catalysed by 3-oxoacyl-[acyl-carrier-protein] synthase I: fabB, NLY38_12175; 3-oxoacyl-[acyl-carrier-protein] synthase II: fabF.
Step 10: 3-Oxooctanoyl-[acp] <=> (3R)-3-Hydroxyoctanoyl-[acyl-carrier protein]. (3R)-3-Hydroxyoctanoyl-[acyl-carrier protein] + NADP+ <=> 3-Oxooctanoyl-[acp] + NADPH + H+ (R04536, EC 1.1.1.100). Catalysed by 3-oxoacyl-[acyl-carrier protein] reductase: NLY38_03720, NLY38_06125, NLY38_11305, NLY38_11410, fabG, NLY38_20895.
Step 11: (3R)-3-Hydroxyoctanoyl-[acyl-carrier protein] <=> trans-Oct-2-enoyl-[acp]. (3R)-3-Hydroxyoctanoyl-[acyl-carrier protein] <=> trans-Oct-2-enoyl-[acp] + H2O (R04537, EC 4.2.1.59). Catalysed by 3-hydroxyacyl-[acyl-carrier protein] dehydratase / trans-2-decenoyl-[acyl-carrier protein] isomerase: fabA; 3-hydroxyacyl-[acyl-carrier-protein] dehydratase: fabZ.
Step 12: trans-Oct-2-enoyl-[acp] <=> Octanoyl-[acp]. Octanoyl-[acp] + NAD+ <=> trans-Oct-2-enoyl-[acp] + NADH + H+ (R04958, EC 1.3.1.9). Catalysed by enoyl-[acyl-carrier protein] reductase I: fabI. Alternatively: Octanoyl-[acp] + NADP+ <=> trans-Oct-2-enoyl-[acp] + NADPH + H+ (R04959, EC 1.3.1.10). Catalysed by enoyl-[acyl-carrier protein] reductase I: fabI.
Step 13: Octanoyl-[acp] + Malonyl-[acyl-carrier protein] => 3-Oxodecanoyl-[acp]. Octanoyl-[acp] + Malonyl-[acyl-carrier protein] <=> 3-Oxodecanoyl-[acp] + CO2 + Acyl-carrier protein (R04960, EC 2.3.1.179, 2.3.1.41). Catalysed by 3-oxoacyl-[acyl-carrier-protein] synthase I: fabB, NLY38_12175; 3-oxoacyl-[acyl-carrier-protein] synthase II: fabF.
Step 14: 3-Oxodecanoyl-[acp] <=> (3R)-3-Hydroxydecanoyl-[acyl-carrier protein]. (3R)-3-Hydroxydecanoyl-[acyl-carrier protein] + NADP+ <=> 3-Oxodecanoyl-[acp] + NADPH (R04534, EC 1.1.1.100). Catalysed by 3-oxoacyl-[acyl-carrier protein] reductase: NLY38_03720, NLY38_06125, NLY38_11305, NLY38_11410, fabG, NLY38_20895.
Step 15: (3R)-3-Hydroxydecanoyl-[acyl-carrier protein] <=> trans-Dec-2-enoyl-[acp]. (3R)-3-Hydroxydecanoyl-[acyl-carrier protein] <=> trans-Dec-2-enoyl-[acp] + H2O (R04535, EC 4.2.1.59). Catalysed by 3-hydroxyacyl-[acyl-carrier protein] dehydratase / trans-2-decenoyl-[acyl-carrier protein] isomerase: fabA; 3-hydroxyacyl-[acyl-carrier-protein] dehydratase: fabZ.
Step 16: trans-Dec-2-enoyl-[acp] <=> Decanoyl-[acp]. Decanoyl-[acp] + NAD+ <=> trans-Dec-2-enoyl-[acp] + NADH + H+ (R04961, EC 1.3.1.9). Catalysed by enoyl-[acyl-carrier protein] reductase I: fabI. Alternatively: Decanoyl-[acp] + NADP+ <=> trans-Dec-2-enoyl-[acp] + NADPH + H+ (R04962, EC 1.3.1.10). Catalysed by enoyl-[acyl-carrier protein] reductase I: fabI.
Step 17: Decanoyl-[acp] + Malonyl-[acyl-carrier protein] => 3-Oxododecanoyl-[acp]. Decanoyl-[acp] + Malonyl-[acyl-carrier protein] <=> 3-Oxododecanoyl-[acp] + CO2 + Acyl-carrier protein (R04963, EC 2.3.1.179, 2.3.1.41). Catalysed by 3-oxoacyl-[acyl-carrier-protein] synthase I: fabB, NLY38_12175; 3-oxoacyl-[acyl-carrier-protein] synthase II: fabF.
Step 18: 3-Oxododecanoyl-[acp] <=> (3R)-3-Hydroxydodecanoyl-[acyl-carrier protein]. (3R)-3-Hydroxydodecanoyl-[acyl-carrier protein] + NADP+ <=> 3-Oxododecanoyl-[acp] + NADPH + H+ (R04964, EC 1.1.1.100). Catalysed by 3-oxoacyl-[acyl-carrier protein] reductase: NLY38_03720, NLY38_06125, NLY38_11305, NLY38_11410, fabG, NLY38_20895.
Step 19: (3R)-3-Hydroxydodecanoyl-[acyl-carrier protein] <=> trans-Dodec-2-enoyl-[acp]. (3R)-3-Hydroxydodecanoyl-[acyl-carrier protein] <=> trans-Dodec-2-enoyl-[acp] + H2O (R04965, EC 4.2.1.59). Catalysed by 3-hydroxyacyl-[acyl-carrier protein] dehydratase / trans-2-decenoyl-[acyl-carrier protein] isomerase: fabA; 3-hydroxyacyl-[acyl-carrier-protein] dehydratase: fabZ.
Step 20: trans-Dodec-2-enoyl-[acp] <=> Dodecanoyl-[acyl-carrier protein]. Dodecanoyl-[acyl-carrier protein] + NAD+ <=> trans-Dodec-2-enoyl-[acp] + NADH + H+ (R04724, EC 1.3.1.9). Catalysed by enoyl-[acyl-carrier protein] reductase I: fabI. Alternatively: Dodecanoyl-[acyl-carrier protein] + NADP+ <=> trans-Dodec-2-enoyl-[acp] + NADPH + H+ (R04725, EC 1.3.1.10). Catalysed by enoyl-[acyl-carrier protein] reductase I: fabI.
Step 21: Dodecanoyl-[acyl-carrier protein] + Malonyl-[acyl-carrier protein] => 3-Oxotetradecanoyl-[acp]. Dodecanoyl-[acyl-carrier protein] + Malonyl-[acyl-carrier protein] <=> 3-Oxotetradecanoyl-[acp] + CO2 + Acyl-carrier protein (R04726, EC 2.3.1.179, 2.3.1.41). Catalysed by 3-oxoacyl-[acyl-carrier-protein] synthase I: fabB, NLY38_12175; 3-oxoacyl-[acyl-carrier-protein] synthase II: fabF.
Step 22: 3-Oxotetradecanoyl-[acp] <=> (3R)-3-Hydroxytetradecanoyl-[acyl-carrier protein]. (3R)-3-Hydroxytetradecanoyl-[acyl-carrier protein] + NADP+ <=> 3-Oxotetradecanoyl-[acp] + NADPH + H+ (R04566, EC 1.1.1.100). Catalysed by 3-oxoacyl-[acyl-carrier protein] reductase: NLY38_03720, NLY38_06125, NLY38_11305, NLY38_11410, fabG, NLY38_20895.
Step 23: (3R)-3-Hydroxytetradecanoyl-[acyl-carrier protein] <=> trans-Tetradec-2-enoyl-[acp]. (3R)-3-Hydroxytetradecanoyl-[acyl-carrier protein] <=> trans-Tetradec-2-enoyl-[acp] + H2O (R04568, EC 4.2.1.59). Catalysed by 3-hydroxyacyl-[acyl-carrier protein] dehydratase / trans-2-decenoyl-[acyl-carrier protein] isomerase: fabA; 3-hydroxyacyl-[acyl-carrier-protein] dehydratase: fabZ.
Step 24: trans-Tetradec-2-enoyl-[acp] <=> Tetradecanoyl-[acp]. Tetradecanoyl-[acp] + NAD+ <=> trans-Tetradec-2-enoyl-[acp] + NADH + H+ (R04966, EC 1.3.1.9). Catalysed by enoyl-[acyl-carrier protein] reductase I: fabI. Alternatively: Tetradecanoyl-[acp] + NADP+ <=> trans-Tetradec-2-enoyl-[acp] + NADPH + H+ (R04967, EC 1.3.1.10). Catalysed by enoyl-[acyl-carrier protein] reductase I: fabI.
Step 25: Tetradecanoyl-[acp] + Malonyl-[acyl-carrier protein] => 3-Oxohexadecanoyl-[acp]. Tetradecanoyl-[acp] + Malonyl-[acyl-carrier protein] <=> 3-Oxohexadecanoyl-[acp] + CO2 + Acyl-carrier protein (R04968, EC 2.3.1.179, 2.3.1.41). Catalysed by 3-oxoacyl-[acyl-carrier-protein] synthase I: fabB, NLY38_12175; 3-oxoacyl-[acyl-carrier-protein] synthase II: fabF.
Step 26: 3-Oxohexadecanoyl-[acp] <=> (3R)-3-Hydroxypalmitoyl-[acyl-carrier protein]. (3R)-3-Hydroxypalmitoyl-[acyl-carrier protein] + NADP+ <=> 3-Oxohexadecanoyl-[acp] + NADPH + H+ (R04543, EC 1.1.1.100). Catalysed by 3-oxoacyl-[acyl-carrier protein] reductase: NLY38_03720, NLY38_06125, NLY38_11305, NLY38_11410, fabG, NLY38_20895.
Step 27: (3R)-3-Hydroxypalmitoyl-[acyl-carrier protein] <=> trans-Hexadec-2-enoyl-[acp]. (3R)-3-Hydroxypalmitoyl-[acyl-carrier protein] <=> trans-Hexadec-2-enoyl-[acp] + H2O (R04544, EC 4.2.1.59). Catalysed by 3-hydroxyacyl-[acyl-carrier protein] dehydratase / trans-2-decenoyl-[acyl-carrier protein] isomerase: fabA; 3-hydroxyacyl-[acyl-carrier-protein] dehydratase: fabZ.
Step 28: trans-Hexadec-2-enoyl-[acp] <=> Hexadecanoyl-[acp]. Hexadecanoyl-[acp] + NAD+ <=> trans-Hexadec-2-enoyl-[acp] + NADH + H+ (R04969, EC 1.3.1.9). Catalysed by enoyl-[acyl-carrier protein] reductase I: fabI. Alternatively: Hexadecanoyl-[acp] + NADP+ <=> trans-Hexadec-2-enoyl-[acp] + NADPH + H+ (R04970, EC 1.3.1.10). Catalysed by enoyl-[acyl-carrier protein] reductase I: fabI.

[Reaction sequence 2 (genes listed for only part of it)]
Step 1: Acetyl-CoA <=> Malonyl-CoA. ATP + Acetyl-CoA + HCO3- <=> ADP + Orthophosphate + Malonyl-CoA (R00742, EC 6.4.1.2). Catalysed by acetyl-CoA carboxylase, biotin carboxylase subunit: accC (NLY38_03590); acetyl-CoA carboxylase carboxyl transferase subunit beta: accD (NLY38_09425); acetyl-CoA carboxylase biotin carboxyl carrier protein: accB (NLY38_03595).
Step 2: Malonyl-CoA => Malonyl-[acyl-carrier protein]. Malonyl-CoA + Acyl-carrier protein <=> CoA + Malonyl-[acyl-carrier protein] (R01626, EC 2.3.1.39). Catalysed by [acyl-carrier-protein] S-malonyltransferase: fabD (NLY38_17010).
Step 3: From the substrate of step 1: Acetyl-CoA => Acetyl-[acyl-carrier protein]. Reaction R01624.
Step 4: Acetyl-[acyl-carrier protein] + Malonyl-[acyl-carrier protein] => Acetoacetyl-[acp]. Reaction R04355 (fabB, NLY38_12175, fabF), as in step 1 of reaction sequence 1.
* Alternative to steps 3-4: Acetyl-CoA + Malonyl-[acyl-carrier protein] => Acetoacetyl-[acp]. Acetyl-CoA + Malonyl-[acyl-carrier protein] <=> Acetoacetyl-[acp] + CoA + CO2 (R10707, EC 2.3.1.180). Catalysed by acetoacetyl-[acyl-carrier protein] synthase: NLY38_02030.

[Further reactions]
* Hexadecanoic acid => Palmitoyl-CoA. ATP + Hexadecanoic acid + CoA <=> AMP + Palmitoyl-CoA + Diphosphate (R01280, EC 6.2.1.3). Catalysed by long-chain-fatty-acid---CoA ligase: NLY38_07850, NLY38_10675, fadD1 (NLY38_17650), fadD2 (NLY38_17655), NLY38_18790.
* Acyl-[acyl-carrier protein] + Malonyl-[acyl-carrier protein] => 3-Oxoacyl-[acyl-carrier protein]. Acyl-[acyl-carrier protein] + Malonyl-[acyl-carrier protein] <=> 3-Oxoacyl-[acyl-carrier protein] + CO2 + Acyl-carrier protein (R02768, EC 2.3.1.179, 2.3.1.41). Catalysed by 3-oxoacyl-[acyl-carrier-protein] synthase I: fabB, NLY38_12175; 3-oxoacyl-[acyl-carrier-protein] synthase II: fabF.
* 3-Oxoacyl-[acyl-carrier protein] <=> (3R)-3-Hydroxyacyl-[acyl-carrier protein]. (3R)-3-Hydroxyacyl-[acyl-carrier protein] + NADP+ <=> 3-Oxoacyl-[acyl-carrier protein] + NADPH + H+ (R02767, EC 1.1.1.100). Catalysed by 3-oxoacyl-[acyl-carrier protein] reductase: NLY38_03720, NLY38_06125, NLY38_11305, NLY38_11410, fabG, NLY38_20895.
* (3R)-3-Hydroxyacyl-[acyl-carrier protein] <=> trans-2,3-Dehydroacyl-[acyl-carrier protein]. (3R)-3-Hydroxyacyl-[acyl-carrier protein] <=> trans-2,3-Dehydroacyl-[acyl-carrier protein] + H2O (R10208, EC 4.2.1.59). Catalysed by 3-hydroxyacyl-[acyl-carrier protein] dehydratase / trans-2-decenoyl-[acyl-carrier protein] isomerase: fabA; 3-hydroxyacyl-[acyl-carrier-protein] dehydratase: fabZ.
* trans-2,3-Dehydroacyl-[acyl-carrier protein] <=> Acyl-[acyl-carrier protein]. Acyl-[acyl-carrier protein] + NAD+ <=> trans-2,3-Dehydroacyl-[acyl-carrier protein] + NADH + H+ (R01403, EC 1.3.1.9). Catalysed by enoyl-[acyl-carrier protein] reductase I: fabI.
* trans-2,3-Dehydroacyl-[acyl-carrier protein] <=> Acyl-[acyl-carrier protein]. Acyl-[acyl-carrier protein] + NADP+ <=> trans-2,3-Dehydroacyl-[acyl-carrier protein] + NADPH + H+ (R01404, EC 1.3.1.10). Catalysed by enoyl-[acyl-carrier protein] reductase I: fabI.
* Hexadecanoyl-[acp] + Malonyl-[acyl-carrier protein] => 3-Oxostearoyl-[acp]. Hexadecanoyl-[acp] + Malonyl-[acyl-carrier protein] <=> 3-Oxostearoyl-[acp] + Acyl-carrier protein + CO2 (R07762, EC 2.3.1.179, 2.3.1.41). Catalysed by 3-oxoacyl-[acyl-carrier-protein] synthase I: fabB, NLY38_12175; 3-oxoacyl-[acyl-carrier-protein] synthase II: fabF.
* 3-Oxostearoyl-[acp] <=> (3R)-3-Hydroxyoctadecanoyl-[acyl-carrier protein]. 3-Oxostearoyl-[acp] + NADPH + H+ <=> (3R)-3-Hydroxyoctadecanoyl-[acyl-carrier protein] + NADP+ (R07763, EC 1.1.1.100). Catalysed by 3-oxoacyl-[acyl-carrier protein] reductase: NLY38_03720, NLY38_06125, NLY38_11305, NLY38_11410, fabG, NLY38_20895.
* (3R)-3-Hydroxyoctadecanoyl-[acyl-carrier protein] <=> (2E)-Octadecenoyl-[acp]. (3R)-3-Hydroxyoctadecanoyl-[acyl-carrier protein] <=> (2E)-Octadecenoyl-[acp] + H2O (R07764, EC 2.3.1.-, 4.2.1.-). Catalysed by 3-hydroxyacyl-[acyl-carrier-protein] dehydratase: fabZ.
* (2E)-Octadecenoyl-[acp] <=> Octadecanoyl-[acyl-carrier protein]. (2E)-Octadecenoyl-[acp] + NADH + H+ <=> Octadecanoyl-[acyl-carrier protein] + NAD+ (R07765, EC 1.3.1.9). Catalysed by enoyl-[acyl-carrier protein] reductase I: fabI.
* trans-Dec-2-enoyl-[acp] <=> cis-Dec-3-enoyl-[acp] (R07639, EC 5.3.3.14). Catalysed by 3-hydroxyacyl-[acyl-carrier protein] dehydratase / trans-2-decenoyl-[acyl-carrier protein] isomerase: fabA.
* Long-chain fatty acid => Long-chain acyl-CoA. ATP + Long-chain fatty acid + CoA <=> AMP + Diphosphate + Long-chain acyl-CoA (R00390, EC 6.2.1.3). Catalysed by long-chain-fatty-acid---CoA ligase: NLY38_07850, NLY38_10675, fadD1, fadD2, NLY38_18790.

This pathway is Fatty acid biosynthesis - Ectopseudomonas hydrolytica.
KEGG pathway phf00061
Class: Metabolism > Lipid metabolism

[Modules complete in this genome]
* beta-Oxidation, acyl-CoA synthesis (M00086)
* Fatty acid biosynthesis, elongation (M00083)
